Organism: Maribacter spongiicola. Proteins placed by automatic annotation (unreviewed entries).

Member: 3-hydroxyacyl-CoA dehydrogenase (EC 1.1.1.35). Genes: CLV90_2679 (A0A4R7K7C4)
  a (3S)-3-hydroxyacyl-CoA + NAD(+) = a 3-oxoacyl-CoA + NADH + H(+) [RHEA:22432]

Pathway: fatty acid beta-oxidation (lipid metabolism) in Maribacter spongiicola.
